Malonyl-CoA biosynthesis in Gloeothece citriformis PCC 7424

Class: Lipid metabolism. Proteins placed by automatic annotation (unreviewed entries).

Sub-pathway: malonyl-CoA from acetyl-CoA
Step 1 of 1: biotin carboxylase (EC 6.3.4.14). Genes: PCC7424_3033 (B7KB79)
  N(6)-biotinyl-L-lysyl-[protein] + hydrogencarbonate + ATP = N(6)-carboxybiotinyl-L-lysyl-[protein] + ADP + phosphate + H(+) [RHEA:13501]
Step 1 of 1: acetyl-CoA carboxytransferase (EC 2.1.3.15). Genes: accD (PCC7424_4661, B7KBP5), accA (PCC7424_5349, B7KJL9)
  N(6)-carboxybiotinyl-L-lysyl-[protein] + acetyl-CoA = N(6)-biotinyl-L-lysyl-[protein] + malonyl-CoA [RHEA:54728]
